Pathway: Toll and Imd signaling pathway - Lipotes vexillifer (Yangtze River dolphin)
KEGG pathway lve04624
Organism: Lipotes vexillifer (Yangtze River dolphin) (Eukaryotes > Animals > Mammals > Artiodactyla)
Projected from a reference pathway through KEGG orthologs, so not all of it need apply to this organism.
Class: Organismal Systems > Immune system

Insects, such as Drosophila, have evolved complex mechanisms to combat microbial infection. TOLL and IMD pathways are responsible for the immune response that functions through the production of antimicrobial peptides (AMPs). The TOLL pathway mainly detects fungi, Gram-positive bacteria and virulence factors (proteases et al.). Activation of the TOLL pathway results in degradation of Cactus and localization of Dorsal and Dif to the nucleus. On the other hand, the IMD pathway responses to Gram-negative bacteria and leads to the activation of Relish. Dorsal, Dif and Relish induce the transcriptional up-regulation of AMPs in the nucleus.

[Interactions and regulation (reference wiring, genes placed by orthology)]
- IRAK4 binds MYD88 and IRAK1.
- IRAK1 phosphorylates NFKBIA.
- NFKBIA binds REL.
- BTRC/FBXW11 activates NFKBIA by ubiquitination.
- DUOX2/DUOX1 activates Hydrogen peroxide.
- MAP3K4 activates MAP2K3 by phosphorylation.
- MAP2K3 activates MAPK12 group (MAPK12, MAPK14, MAPK13, MAPK11) by phosphorylation.
- MAPK12 group activates ATF2 by phosphorylation.
- UBE2D3/UBE2D2/UBE2D1 binds UBE2V1/UBE2V2 and BIRC3/BIRC2.
- UBE2V1/UBE2V2 binds UBE2N.
- BIRC3/BIRC2 binds UBE2N.
- BIRC3/BIRC2 binds CASP8 (ubiquitination).
- CASP8 binds FADD.
- MAP3K7 activates MAP2K7 by phosphorylation.
- MAP3K7 binds TAB2.
- MAP2K7 activates MAPK10/MAPK8/MAPK9 by phosphorylation.
- IKBKB activates NFKB1 by phosphorylation.
- FAF1 inhibits NFKB1.

[Genes]
- PGLYRP1 (103069556): peptidoglycan recognition protein [K01446]
- PGLYRP3 (103071965): peptidoglycan recognition protein [K01446]
- PGLYRP2 (103088835): peptidoglycan recognition protein [K01446]
- FADD (103080339): FAS-associated death domain protein [K02373]
- NFKB1 (103068644): nuclear factor NF-kappa-B p105 subunit isoform X1 [K02580]
- BTRC (103070169): F-box/WD repeat-containing protein 1A [K03362]
- FBXW11 (103072434): F-box/WD repeat-containing protein 11 isoform X1 [K03362]
- CASP8 (103077054): caspase-8 [K04398; EC 3.4.22.61]
- TAB2 (103074334): TGF-beta-activated kinase 1 and MAP3K7-binding protein 2 [K04404]
- MAP3K7 (103075340): mitogen-activated protein kinase kinase kinase 7-like isoform X1 [K04427; EC 2.7.11.25]
- MAP3K4 (103075844): mitogen-activated protein kinase kinase kinase 4 [K04428; EC 2.7.11.25]
- MAP2K7 (103091499): dual specificity mitogen-activated protein kinase kinase 7 isoform X1 [K04431; EC 2.7.12.2]
- MAP2K3 (103091611): dual specificity mitogen-activated protein kinase kinase 3 [K04432; EC 2.7.12.2]
- MAPK10 (103078792): mitogen-activated protein kinase 10 isoform X1 [K04440; EC 2.7.11.24]
- MAPK8 (103084630): mitogen-activated protein kinase 8 isoform X1 [K04440; EC 2.7.11.24]
- MAPK9 (103087676): mitogen-activated protein kinase 9 isoform X1 [K04440; EC 2.7.11.24]
- MAPK12 (103077530): mitogen-activated protein kinase 12 [K04441; EC 2.7.11.24]
- MAPK14 (103078049): mitogen-activated protein kinase 14 isoform X1 [K04441; EC 2.7.11.24]
- MAPK13 (103078710): mitogen-activated protein kinase 13 [K04441; EC 2.7.11.24]
- MAPK11 (103083209): mitogen-activated protein kinase 11 [K04441; EC 2.7.11.24]
- JUN (103071861): transcription factor AP-1 [K04448]
- ATF2 (103089070): cyclic AMP-dependent transcription factor ATF-2 isoform X1 [K04450]
- MYD88 (103088205): myeloid differentiation primary response protein MyD88 isoform X1 [K04729]
- IRAK1 (103074326): interleukin-1 receptor-associated kinase 1 [K04730; EC 2.7.11.1]
- IRAK4 (103080704): interleukin-1 receptor-associated kinase 4 isoform X1 [K04733; EC 2.7.11.1]
- NFKBIA (103069029): NF-kappa-B inhibitor alpha [K04734]
- UBE2D3 (103069582): ubiquitin-conjugating enzyme E2 D3 isoform X1 [K06689; EC 2.3.2.23]
- UBE2D2 (103072417): ubiquitin-conjugating enzyme E2 D2 [K06689; EC 2.3.2.23]
- UBE2D1 (103080615): ubiquitin-conjugating enzyme E2 D1 isoform X1 [K06689; EC 2.3.2.23]
- IKBKB (103088633): inhibitor of nuclear factor kappa-B kinase subunit beta [K07209; EC 2.7.11.10]
- REL (103082973): proto-oncogene c-Rel [K09254]
- ANK2 (103087910): ankyrin-2 [K09255]
- UBE2N (103069705): ubiquitin-conjugating enzyme E2 N [K10580; EC 2.3.2.23]
- UBE2V1 (103087315): ubiquitin-conjugating enzyme E2 variant [K10704]
- UBE2V2 (103091509): ubiquitin-conjugating enzyme E2 variant [K10704]
- DUOX2 (103071982): dual oxidase 2 isoform X1 [K13411; EC 1.6.3.1, 1.11.1.-]
- DUOX1 (103076766): LOW QUALITY PROTEIN: dual oxidase 1 [K13411; EC 1.6.3.1, 1.11.1.-]
- BIRC3 (103086871): baculoviral IAP repeat-containing protein 3 [K16060]
- BIRC2 (103087142): LOW QUALITY PROTEIN: baculoviral IAP repeat-containing protein 2 [K16060]
- FAF1 (103075369): FAS-associated factor 1 [K20703]
